A KEGG organism pathway
Organism: Pseudoalteromonas rubra (Prokaryotes > Bacteria > other Gammaproteobacteria > Pseudoalteromonas)
Derived from the reference map by orthology, which does not show that the pathway is active here.

## Genes
  AT705_08170: hypothetical protein [K12373; EC 3.2.1.52]
  AT705_10025: beta-N-acetylhexosaminidase [K12373; EC 3.2.1.52]
  AT705_23940: beta-N-acetylhexosaminidase [K12373; EC 3.2.1.52]

Name of this pathway: Other glycan degradation - Pseudoalteromonas rubra
KEGG pathway prr00511
Class: Metabolism > Glycan biosynthesis and metabolism
